AGORA2 Treponema denticola AL 2, a genome-scale metabolic model of Treponema denticola AL 2: subsystems with one or two reactions

Fatty acid oxidation
1. Acetyl Coenzyme A Acp Transacylase (ACOATA), EC 2.3.1.38
   acyl carrier protein + Acetyl-CoA ⇌ Acetyl-ACP + CoA  (cytosol)
   Genes: unknown gene and HMPREF9730_RS05395
2. Malonyl Coenzyme A-Acp Transacylase (MCOATA), EC 2.3.1.85
   acyl carrier protein + Malonyl-CoA ⇌ CoA + Malonyl-[acyl-carrier protein]  (cytosol)
   Genes: HMPREF9730_RS05400

Phosphonate and phosphinate metabolism
1. 2 aminoethylphosphonate pyruvate transaminase (AEPPT), EC 2.6.1.37
   (2-Aminoethyl)phosphonate + Pyruvate → L-alanine + Phosphonoacetaldehyde  (cytosol)
   Genes: HMPREF9730_RS01890

Biotin metabolism
1. biotin-carboxyl-carrier-protein:carbon-dioxide ligase (ADP-forming) (BTNCLi)
   Holocarboxylase (biotin covalent bound to Lys residue of apoC) + ATP + Bicarbonate → ADP + Carboxybiotin-carboxyl-carrier protein + H+ + phosphate  (cytosol)
   Genes: HMPREF9730_RS05430 and HMPREF9730_RS08040 and unknown gene and HMPREF9730_RS05435

Transport, extracellular
1. cholesterol diffusion extracellular to periplasm (CHSTEROLtex)
   cholesterol [extracellular space] ⇌ cholesterol [periplasm]
2. Pyridoxal 5-phosphate diffusion extracellular to periplasm (PYDX5Ptex)
   Pyridoxal 5-phosphate [extracellular space] ⇌ Pyridoxal 5-phosphate [periplasm]

Pentose and glucuronate interconversions
1. 2-dehydro-3-deoxygluconokinase (DDGLK), EC 2.7.1.178, 2.7.1.45
   2-Dehydro-3-deoxy-D-gluconate + ATP → 2-Dehydro-3-deoxy-D-gluconate 6-phosphate + ADP + H+  (cytosol)
   Genes: HMPREF9730_RS13600

Nucleotide sugar metabolism
1. Glucose-1-Phosphate Thymidylyltransferase (G1PTT), EC 2.7.7.24
   dTTP + D-Glucose 1-phosphate + H+ → dTDP-glucose(2-) + Diphosphate  (cytosol)
   Genes: HMPREF9730_RS01775
2. DTDPglucose 4, 6-Dehydratase (TDPGDH), EC 4.2.1.46
   dTDP-glucose(2-) → dTDP-4-dehydro-6-deoxy-alpha-D-glucose(2-) + H2O  (cytosol)
   Genes: HMPREF9730_RS01770

tRNA Charging
1. glutamyl-tRNA reductase (GLUTRR), EC 1.2.1.70
   L-Glutamyl-tRNA(Glu) + H+ + NADPH → L-Glutamate 1-semialdehyde + NADP+ + tRNA (Glu)  (cytosol)
2. Glutamyl-tRNA synthetase (GLUTRS), EC 6.1.1.17
   ATP + L-glutamate + tRNA (Glu) → AMP + L-Glutamyl-tRNA(Glu) + Diphosphate  (cytosol)
   Genes: HMPREF9730_RS07265

Miscellaneous
1. Carboxylic Acid Dissociation (H2CO3D), EC 4.2.1.1
   CO2 + H2O ⇌ H+ + Bicarbonate  (cytosol)

Fructose and mannose metabolism
1. Alpha-galactosidase (EC 3.2.1.22) (MANA4)
   H2O + mannotriose (beta-1,4) ⇌ D-Galactose + Melibiose  (cytosol)
   Genes: HMPREF9730_RS01710
2. Phosphomannomutase (PMANM), EC 5.4.2.8
   D-Mannose 1-phosphate ⇌ D-Mannose 6-phosphate  (cytosol)
   Genes: HMPREF9730_RS04240

Oxidative phosphorylation
1. Inorganic Diphosphatase (PPA), EC 3.6.1.1
   H2O + Diphosphate → H+ + 2 phosphate  (cytosol)
2. Inorganic Triphosphatase (PPA2), EC 3.6.1.25
   H2O + triphosphate(5-) → H+ + phosphate + Diphosphate  (cytosol)

Lipoate metabolism
1. RE1944 (RE1944C), EC 2.3.1.65
   ATP + Lipoate ⇌ lipoyl-AMP(1-) + Diphosphate  (cytosol)
   Genes: HMPREF9730_RS01265 or HMPREF9730_RS08890

Selenoamino acid metabolism
1. Selenophosphate Synthase (SELNPS), EC 2.7.9.3
   ATP + H2O + Selenide → AMP + phosphate + Selenophosphate  (cytosol)
   Genes: HMPREF9730_RS09990

Sulfur metabolism
1. Taurine dioxygenase (TAUDO), EC 1.14.11.17
   2-Oxoglutarate + O2 + Taurine → Aminoacetaldehyde + CO2 + H+ + Sulfite + Succinate  (cytosol)
   Genes: HMPREF9730_RS03990
2. Thioredoxin reductase (EC 1.8.1.9) (TRDRr)
   H+ + NADPH + Oxidized thioredoxin ⇌ NADP+ + Reduced thioredoxin  (cytosol)
   Genes: HMPREF9730_RS04805

Drug metabolism
1. NAD(P) transhydrogenase, periplasmatic (THD2pp), EC 1.6.1.1
   2 H+ [periplasm] + NADH [cytosol] + NADP+ [cytosol] → 2 H+ [cytosol] + NAD+ [cytosol] + NADPH [cytosol]

ROS detoxification
1. hydrogen peroxide reductase (thioredoxin) (THIORDXi), EC 1.11.1.7
   Hydrogen peroxide + Reduced thioredoxin → 2 H2O + Oxidized thioredoxin  (cytosol)
   Genes: HMPREF9730_RS13580 or HMPREF9730_RS04800

Thiamine metabolism
1. thiazole phosphate synthesis (THZPSN)
   ATP + L-cysteine + 1-deoxy-D-xylulose 5-phosphate + L-tyrosine → 4-Hydroxy-benzyl alcohol + 4-Methyl-5-(2-phosphoethyl)-thiazole + L-alanine + AMP + CO2 + H2O + H+ + Diphosphate  (cytosol)
   Genes: (HMPREF9730_RS09995 or HMPREF9730_RS05025 or HMPREF9730_RS07745) and unknown genes
2. Thiamin Pyrophosphokinase (Ec 2.7.6.2) (TMDPK)
   ATP + Thiamin → AMP + H+ + Thiamine diphosphate  (cytosol)

Others
1. Peptide-methionine thioredoxin-disulfide S-oxidoreductase (TRDOXOX)
   H2O + Peptide-L-methionine + Oxidized thioredoxin ⇌ Peptide-L-methionine (R)-S-oxide + Reduced thioredoxin  (cytosol)
   Genes: HMPREF9730_RS04895

Tryptophan metabolism
1. Tryptophanase (L-tryptophan) irreversible (TRPAS2i)
   H2O + L-tryptophan → Indole + Ammonium + Pyruvate  (cytosol)
   Genes: HMPREF9730_RS07015 or HMPREF9730_RS03115

Unassigned
1. ATP:(R)-Glycerate 3-Phosphotransferase Ec:2.7.1.31 (r0339)
   ATP + D-glycerate → 3-Phospho-D-glycerate + ADP + H+  (cytosol)
   Genes: HMPREF9730_RS07245